MapMan bin: Cell cycle organisation > DNA replication > telomere replication > telomerase ribonucleoprotein complex > associated TERT:POT-interacting component ARM
Species: Malus domestica
Database: MapMan bin assignment (PLAZA 5.0)
Identifier: 13.2.5.1.3
Parent bin: Cell cycle organisation > DNA replication > telomere replication > telomerase ribonucleoprotein complex

Genes assigned to this bin (1):
- MD10G1089700
